IMP biosynthesis via de novo pathway in Enterococcus sulfureus ATCC 49903

Class: Purine metabolism. Proteins placed by automatic annotation (unreviewed entries).

Sub-pathway: IMP from 5-formamido-1-(5-phospho-D-ribosyl)imidazole-4-carboxamide
Step 1 of 1: IMP cyclohydrolase (EC 3.5.4.10); phosphoribosylaminoimidazolecarboxamide formyltransferase (EC 2.1.2.3). Genes: purH (I573_01743, S0P5A8)
  IMP + H2O = 5-formamido-1-(5-phospho-D-ribosyl)imidazole-4-carboxamide [RHEA:18445]
  (6R)-10-formyltetrahydrofolate + 5-amino-1-(5-phospho-beta-D-ribosyl)imidazole-4-carboxamide = 5-formamido-1-(5-phospho-D-ribosyl)imidazole-4-carboxamide + (6S)-5,6,7,8-tetrahydrofolate [RHEA:22192]

Sub-pathway: N(1)-(5-phospho-D-ribosyl)glycinamide from 5-phospho-alpha-D-ribose 1-diphosphate
Step 1 of 2: amidophosphoribosyltransferase (EC 2.4.2.14). Genes: purF (I573_01746, S0P6C9)
  5-phospho-beta-D-ribosylamine + L-glutamate + diphosphate = 5-phospho-alpha-D-ribose 1-diphosphate + L-glutamine + H2O [RHEA:14905]
Step 2 of 2: phosphoribosylamine--glycine ligase (EC 6.3.4.13). Genes: purD (I573_01742, S0NRA1)
  5-phospho-beta-D-ribosylamine + glycine + ATP = N(1)-(5-phospho-beta-D-ribosyl)glycinamide + ADP + phosphate + H(+) [RHEA:17453]

Sub-pathway: N(2)-formyl-N(1)-(5-phospho-D-ribosyl)glycinamide from N(1)-(5-phospho-D-ribosyl)glycinamide (10-formyl THF route)
Step 1 of 1: phosphoribosylglycinamide formyltransferase 1 (EC 2.1.2.2). Genes: purN (I573_01744, S0NRT9)
  N(1)-(5-phospho-beta-D-ribosyl)glycinamide + (6R)-10-formyltetrahydrofolate = N(2)-formyl-N(1)-(5-phospho-beta-D-ribosyl)glycinamide + (6S)-5,6,7,8-tetrahydrofolate + H(+) [RHEA:15053]

Sub-pathway: 5-amino-1-(5-phospho-D-ribosyl)imidazole from N(2)-formyl-N(1)-(5-phospho-D-ribosyl)glycinamide
Step 1 of 2: phosphoribosylformylglycinamidine synthase (EC 6.3.5.3). Genes: purL (I573_01747, S0NRA7), purS (I573_01749, S0NRU4)
  N(2)-formyl-N(1)-(5-phospho-beta-D-ribosyl)glycinamide + L-glutamine + ATP + H2O = 2-formamido-N(1)-(5-O-phospho-beta-D-ribosyl)acetamidine + L-glutamate + ADP + phosphate + H(+) [RHEA:17129]
Step 1 of 2: phosphoribosylformylglycinamidine synthase (EC 6.3.5.3); glutaminase (EC 3.5.1.2). Genes: purQ (I573_01748, S0P5B3)
  N(2)-formyl-N(1)-(5-phospho-beta-D-ribosyl)glycinamide + L-glutamine + ATP + H2O = 2-formamido-N(1)-(5-O-phospho-beta-D-ribosyl)acetamidine + L-glutamate + ADP + phosphate + H(+) [RHEA:17129]
  L-glutamine + H2O = L-glutamate + NH4(+) [RHEA:15889]
Step 2 of 2: phosphoribosylformylglycinamidine cyclo-ligase (EC 6.3.3.1). Genes: purM (I573_01745, S0P1H8)
  2-formamido-N(1)-(5-O-phospho-beta-D-ribosyl)acetamidine + ATP = 5-amino-1-(5-phospho-beta-D-ribosyl)imidazole + ADP + phosphate + H(+) [RHEA:23032]

Sub-pathway: 5-amino-1-(5-phospho-D-ribosyl)imidazole-4-carboxylate from 5-amino-1-(5-phospho-D-ribosyl)imidazole (N5-CAIR route)
Step 1 of 2: 5-(carboxyamino)imidazole ribonucleotide synthase (EC 6.3.4.18). Genes: purK (I573_01758, S0L7R1)
  5-amino-1-(5-phospho-beta-D-ribosyl)imidazole + hydrogencarbonate + ATP = 5-carboxyamino-1-(5-phospho-D-ribosyl)imidazole + ADP + phosphate + 2 H(+) [RHEA:19317]
Step 2 of 2: 5-(carboxyamino)imidazole ribonucleotide mutase (EC 5.4.99.18). Genes: purE (I573_01759, S0L2M4)
  5-carboxyamino-1-(5-phospho-D-ribosyl)imidazole + H(+) = 5-amino-1-(5-phospho-D-ribosyl)imidazole-4-carboxylate [RHEA:13193]

Sub-pathway: 5-amino-1-(5-phospho-D-ribosyl)imidazole-4-carboxamide from 5-amino-1-(5-phospho-D-ribosyl)imidazole-4-carboxylate
Step 1 of 2: phosphoribosylaminoimidazolesuccinocarboxamide synthase (EC 6.3.2.6). Genes: purC (I573_01750, S0P1I0)
  5-amino-1-(5-phospho-D-ribosyl)imidazole-4-carboxylate + L-aspartate + ATP = (2S)-2-[5-amino-1-(5-phospho-beta-D-ribosyl)imidazole-4-carboxamido]succinate + ADP + phosphate + 2 H(+) [RHEA:22628]
Step 2 of 2: adenylosuccinate lyase (EC 4.3.2.2). Genes: I573_01757 (S0NRB7)
  N(6)-(1,2-dicarboxyethyl)-AMP = fumarate + AMP [RHEA:16853]
  (2S)-2-[5-amino-1-(5-phospho-beta-D-ribosyl)imidazole-4-carboxamido]succinate = 5-amino-1-(5-phospho-beta-D-ribosyl)imidazole-4-carboxamide + fumarate [RHEA:23920]
